AGORA2 Bacteroides ovatus ERR1204053: Transport, periplasmatic (part 2 of 2)
Organism: Bacteroides ovatus ERR1204053
319 reactions.

164. Homogalacturonan, 100 galacturonate residues. Assumed to be methylated/ acetylated in every 5th residue. Citrus HG consists of 7... <Preview truncated at 128 characters>
   Homogalacturonan, 100 galacturonate residues. Assumed to be methylated/ acetylated in every 5th residue. Citrus HG consists of 7... <Preview truncated at 128 characters> [extracellular space] ⇌ Homogalacturonan, 100 galacturonate residues. Assumed to be methylated/ acetylated in every 5th residue. Citrus HG consists of 7... <Preview truncated at 128 characters> [periplasm]

165. Product AS3TASE_HS2, GlcN2S-IdoA-GlcNAc-GlcA-Gal-Gal-Xyl-L-Ser (protein) diffusion extracellular to periplasm
   Heparan sulfate degradation product 10 [extracellular space] ⇌ Heparan sulfate degradation product 10 [periplasm]

166. Product GAM2STASE_HS3, GlcN-IdoA-GlcNAc-GlcA-Gal-Gal-Xyl-L-Ser (protein) diffusion extracellular to periplasm
   Heparan sulfate degradation product 11 [extracellular space] ⇌ Heparan sulfate degradation product 11 [periplasm]

167. Product GLCNACASE_HS2, GlcA-GlcNAc-IdoA-Gal-Gal-Xyl-L-Ser (protein) diffusion extracellular to periplasm
   Heparan sulfate degradation product 12 [extracellular space] ⇌ Heparan sulfate degradation product 12 [periplasm]

168. Product GLCAASE_HS, GlcNAc-IdoA-Gal-Gal-Xyl-L-Ser (protein) diffusion extracellular to periplasm
   Heparan sulfate degradation product 13 [extracellular space] ⇌ Heparan sulfate degradation product 13 [periplasm]

169. Product GLCNACASE_HS3, IdoA-Gal-Gal-Xyl-L-Ser (protein) diffusion extracellular to periplasm
   Heparan sulfate degradation product 14 [extracellular space] ⇌ Heparan sulfate degradation product 14 [periplasm]

170. Product IDOURASE_HS3, Gal-Gal-Xyl-L-Ser (protein) diffusion extracellular to periplasm
   Heparan sulfate degradation product 15 [extracellular space] ⇌ Heparan sulfate degradation product 15 [periplasm]

171. Product 1 HEPARL1_e, IdoA-GlcN2,6diS-GlcA-GlcN2,3,6triS diffusion extracellular to periplasm
   Heparan sulfate degradation product 1 [extracellular space] ⇌ Heparan sulfate degradation product 1 [periplasm]

172. Product 2 HEPARL1_e, IdoA2S-GlcN2,6diS-IdoA2S-GlcNAc3S-GlcA-Gal-Gal-Xyl-L-Ser (protein) diffusion extracellular to periplasm
   Heparan sulfate degradation product 2 [extracellular space] ⇌ Heparan sulfate degradation product 2 [periplasm]

173. Product IDOURASE_HS1, GlcN2,6diS-GlcA-GlcN2,3,6triS diffusion extracellular to periplasm
   Heparan sulfate degradation product 3 [extracellular space] ⇌ Heparan sulfate degradation product 3 [periplasm]

174. Product AS6TASE_HS1, GlcN2S-GlcA-GlcN2,3diS diffusion extracellular to periplasm
   Heparan sulfate degradation product 4 [extracellular space] ⇌ Heparan sulfate degradation product 4 [periplasm]

175. Product AS3TASE_HS1, GlcN2S-GlcA-GlcN2S diffusion extracellular to periplasm
   Heparan sulfate degradation product 5 [extracellular space] ⇌ Heparan sulfate degradation product 5 [periplasm]

176. Product GAM2STASE_HS2, GlcN-GlcA-GlcN diffusion extracellular to periplasm
   Heparan sulfate degradation product 6 [extracellular space] ⇌ Heparan sulfate degradation product 6 [periplasm]

177. Product IS2TASE_HS1, IdoA-GlcN2,6diS-IdoA-GlcNAc3S-GlcA-Gal-Gal-Xyl-L-Ser (protein) diffusion extracellular to periplasm
   Heparan sulfate degradation product 7 [extracellular space] ⇌ Heparan sulfate degradation product 7 [periplasm]

178. Product IDOURASE_HS2, GlcN2,6diS-IdoA-GlcNAc3S-GlcA-Gal-Gal-Xyl-L-Ser (protein) diffusion extracellular to periplasm
   Heparan sulfate degradation product 8 [extracellular space] ⇌ Heparan sulfate degradation product 8 [periplasm]

179. Product AS6TASE_HS2, GlcN2S-IdoA-GlcNAc3S-GlcA-Gal-Gal-Xyl-L-Ser (protein) diffusion extracellular to periplasm
   Heparan sulfate degradation product 9 [extracellular space] ⇌ Heparan sulfate degradation product 9 [periplasm]

180. Undegradable product GALASE_HS, Xyl-L-Ser (protein) diffusion extracellular to periplasm
   Undegradable product Heparan sulfate [extracellular space] ⇌ Undegradable product Heparan sulfate [periplasm]

181. heparan sulfate proteoglycan diffusion extracellular to periplasm
   heparan sulfate proteoglycan [extracellular space] ⇌ heparan sulfate proteoglycan [periplasm]

182. proton diffusion extracellular to periplasm
   H+ [extracellular space] ⇌ H+ [periplasm]

183. L-iduronate diffusion extracellular to periplasm
   L-iduronate [extracellular space] ⇌ L-iduronate [periplasm]

184. Indole diffusion extracellular to periplasm
   Indole [extracellular space] ⇌ Indole [periplasm]

185. Indole transport via proton symport, reversible, periplasmatic
   H+ [periplasm] + Indole [periplasm] ⇌ H+ [cytosol] + Indole [cytosol]

186. Inosine diffusion extracellular to periplasm
   Inosine [extracellular space] ⇌ Inosine [periplasm]

187. Inosine Transport in via Proton Symport, Reversible, periplasmatic
   H+ [periplasm] + Inosine [periplasm] ⇌ H+ [cytosol] + Inosine [cytosol]

188. Chicory inulin, 30 monosaccharide units (29 fru, 1 glc) on average diffusion extracellular to periplasm
   Chicory inulin [extracellular space] ⇌ Chicory inulin [periplasm]

189. Isobutyrate, 2-Methylpropanoate diffusion extracellular to periplasm
   Isobutyrate, 2-Methylpropanoate [extracellular space] ⇌ Isobutyrate, 2-Methylpropanoate [periplasm]

190. Isobutyrate transport via proton symport, periplasmatic
   H+ [periplasm] + Isobutyrate, 2-Methylpropanoate [periplasm] ⇌ H+ [cytosol] + Isobutyrate, 2-Methylpropanoate [cytosol]

191. Isocaproate diffusion extracellular to periplasm
   Isocaproate [extracellular space] ⇌ Isocaproate [periplasm]

192. Isocaproate transport via proton symport, periplasmatic
   H+ [periplasm] + Isocaproate [periplasm] ⇌ H+ [cytosol] + Isocaproate [cytosol]

193. Isovalerate, 3-Methylbutanoate diffusion extracellular to periplasm
   Isovalerate, 3-Methylbutanoate [extracellular space] ⇌ Isovalerate, 3-Methylbutanoate [periplasm]

194. Isovalerate transport via proton symport, periplasmatic
   H+ [periplasm] + Isovalerate, 3-Methylbutanoate [periplasm] ⇌ H+ [cytosol] + Isovalerate, 3-Methylbutanoate [cytosol]

195. 3-Deoxy-D-manno-2-octulosonate diffusion extracellular to periplasm
   3-Deoxy-D-manno-2-octulosonate [extracellular space] ⇌ 3-Deoxy-D-manno-2-octulosonate [periplasm]

196. Kestopentaose (4 fru, 1 glc inulin-type fructo-oligosaccharide) diffusion extracellular to periplasm
   Kestopentaose (4 fru, 1 glc inulin-type fructo-oligosaccharide) [extracellular space] ⇌ Kestopentaose (4 fru, 1 glc inulin-type fructo-oligosaccharide) [periplasm]

197. Kestotetraose (3 fru, 1 glc inulin-type fructo-oligosaccharide) diffusion extracellular to periplasm
   Kestotetraose (3 fru, 1 glc inulin-type fructo-oligosaccharide) [extracellular space] ⇌ Kestotetraose (3 fru, 1 glc inulin-type fructo-oligosaccharide) [periplasm]

198. Kestose (2 fru, 1 glc inulin-type fructo-oligosaccharide) diffusion extracellular to periplasm
   Kestose (2 fru, 1 glc inulin-type fructo-oligosaccharide) [extracellular space] ⇌ Kestose (2 fru, 1 glc inulin-type fructo-oligosaccharide) [periplasm]

199. D-lactate diffusion extracellular to periplasm
   D-lactate [extracellular space] ⇌ D-lactate [periplasm]

200. D-Lactate Transport via Proton Symport, periplasmatic
   H+ [periplasm] + D-lactate [periplasm] ⇌ H+ [cytosol] + D-lactate [cytosol]

201. L-lactate diffusion extracellular to periplasm
   L-lactate [extracellular space] ⇌ L-lactate [periplasm]

202. L-Lactate Reversible Transport via Proton Symport, periplasmatic
   H+ [periplasm] + L-lactate [periplasm] ⇌ H+ [cytosol] + L-lactate [cytosol]

203. Lactose diffusion extracellular to periplasm
   Lactose [extracellular space] ⇌ Lactose [periplasm]

204. lactose transport via ABC system (import), periplasmatic
   ATP [cytosol] + H2O [cytosol] + Lactose [periplasm] → ADP [cytosol] + H+ [cytosol] + Lactose [cytosol] + phosphate [cytosol]

205. L-leucine diffusion extracellular to periplasm
   L-leucine [extracellular space] ⇌ L-leucine [periplasm]

206. L-leucine reversible transport via proton symport, periplasmatic
   H+ [periplasm] + L-leucine [periplasm] ⇌ H+ [cytosol] + L-leucine [cytosol]

207. L-lysine diffusion extracellular to periplasm
   L-lysine [extracellular space] ⇌ L-lysine [periplasm]

208. L-lysine transport out via proton antiport reversible, periplasmatic
   H+ [periplasm] + L-lysine [cytosol] ⇌ H+ [cytosol] + L-lysine [periplasm]

209. Valeric Acid diffusion extracellular to periplasm
   Valeric Acid [extracellular space] ⇌ Valeric Acid [periplasm]

210. Valerate Transport via Proton Symport, Reversible, periplasmatic
   Valeric Acid [periplasm] + H+ [periplasm] ⇌ Valeric Acid [cytosol] + H+ [cytosol]

211. maltotriose diffusion extracellular to periplasm
   maltotriose [extracellular space] ⇌ maltotriose [periplasm]

212. Maltotriose transport via ABC system, periplasmatic, EC 3.6.3
   ATP [cytosol] + H2O [cytosol] + maltotriose [periplasm] → ADP [cytosol] + H+ [cytosol] + maltotriose [cytosol] + phosphate [cytosol]

213. Maltose diffusion extracellular to periplasm
   Maltose [extracellular space] ⇌ Maltose [periplasm]

214. maltose transport via ABC system, periplasmatic, EC 3.6.3.19
   ATP [cytosol] + H2O [cytosol] + Maltose [periplasm] → ADP [cytosol] + H+ [cytosol] + Maltose [cytosol] + phosphate [cytosol]

215. Alpha-mannan, yeast, has a MW of about 25000 (PMID: 5461381), equals ~ 140 mannose units. ID according to iMM904 diffusion extra... <Preview truncated at 128 characters>
   Alpha-mannan, yeast, has a MW of about 25000 (PMID: 5461381), equals ~ 140 mannose units. ID according to iMM904 [extracellular space] ⇌ Alpha-mannan, yeast, has a MW of about 25000 (PMID: 5461381), equals ~ 140 mannose units. ID according to iMM904 [periplasm]

216. D-Mannuronic acid ABC transporter, periplasmatic
   ATP [cytosol] + H2O [cytosol] + D-Mannuronic acid [cytosol] → ADP [cytosol] + H+ [cytosol] + D-Mannuronic acid [periplasm] + phosphate [cytosol]

217. D-Mannuronic acid diffusion extracellular to periplasm
   D-Mannuronic acid [extracellular space] ⇌ D-Mannuronic acid [periplasm]

218. mannotriose (beta-1,4) diffusion extracellular to periplasm
   mannotriose (beta-1,4) [extracellular space] ⇌ mannotriose (beta-1,4) [periplasm]

219. mannotriose transport via ABC transporter, periplasmatic
   ATP [cytosol] + H2O [cytosol] + mannotriose (beta-1,4) [periplasm] → ADP [cytosol] + H+ [cytosol] + mannotriose (beta-1,4) [cytosol] + phosphate [cytosol]

220. D-Mannose diffusion extracellular to periplasm
   D-Mannose [extracellular space] ⇌ D-Mannose [periplasm]

221. mannose transport via ABC transporter, periplasmatic
   ATP [cytosol] + H2O [cytosol] + D-Mannose [periplasm] → ADP [cytosol] + H+ [cytosol] + D-Mannose [cytosol] + phosphate [cytosol]

222. methanol diffusion extracellular to periplasm
   methanol [extracellular space] ⇌ methanol [periplasm]

223. Methanol Diffusion, periplasmatic
   methanol [periplasm] ⇌ methanol [cytosol]

224. L-methionine diffusion extracellular to periplasm
   L-methionine [extracellular space] ⇌ L-methionine [periplasm]

225. magnesium diffusion extracellular to periplasm
   magnesium [extracellular space] ⇌ magnesium [periplasm]

226. magnesium transport via ABC system, periplasmatic
   ATP [cytosol] + H2O [cytosol] + magnesium [periplasm] → ADP [cytosol] + H+ [cytosol] + magnesium [cytosol] + phosphate [cytosol]

227. magnesium transport in/out via permease (no H+), periplasmatic
   magnesium [cytosol] ⇌ magnesium [periplasm]

228. Menaquinone Secretion/ Uptake (Menaquinone 8), periplasmatic
   Menaquinone 8 [cytosol] ⇌ Menaquinone 8 [periplasm]

229. Menaquinone 8 diffusion extracellular to periplasm
   Menaquinone 8 [extracellular space] ⇌ Menaquinone 8 [periplasm]

230. Mn2+ diffusion extracellular to periplasm
   Mn2+ [extracellular space] ⇌ Mn2+ [periplasm]

231. manganese transport in via proton symport, periplasmatic
   H+ [periplasm] + Mn2+ [periplasm] → H+ [cytosol] + Mn2+ [cytosol]

232. Menaquinone 7 secretion, periplasmatic
   Menaquinone 7 [cytosol] → Menaquinone 7 [periplasm]

233. Menaquinone 7 diffusion extracellular to periplasm
   Menaquinone 7 [extracellular space] ⇌ Menaquinone 7 [periplasm]

234. Sodium diffusion extracellular to periplasm
   Sodium [extracellular space] ⇌ Sodium [periplasm]

235. Sodium Proton Antiporter (H:Na Is 1:1), periplasmatic
   H+ [periplasm] + Sodium [cytosol] ⇌ H+ [cytosol] + Sodium [periplasm]

236. Transport of Ammonium ion, periplasmatic
   Ammonium [periplasm] ⇌ Ammonium [cytosol]

237. Ammonium diffusion extracellular to periplasm
   Ammonium [extracellular space] ⇌ Ammonium [periplasm]

238. L-Norvaline diffusion extracellular to periplasm
   L-Norvaline [extracellular space] ⇌ L-Norvaline [periplasm]

239. L-norvaline transport in via proton symport, periplasmatic
   H+ [periplasm] + L-Norvaline [periplasm] ⇌ H+ [cytosol] + L-Norvaline [cytosol]

240. O2 transport in via diffusion, periplasmatic
   O2 [periplasm] → O2 [cytosol]

241. O2 diffusion extracellular to periplasm
   O2 [extracellular space] ⇌ O2 [periplasm]

242. octadecanoate (n-C18:0) diffusion extracellular to periplasm
   octadecanoate (n-C18:0) [extracellular space] ⇌ octadecanoate (n-C18:0) [periplasm]

243. Octadecanoate transport via proton symport, periplasmatic
   H+ [periplasm] + octadecanoate (n-C18:0) [periplasm] → H+ [cytosol] + octadecanoate (n-C18:0) [cytosol]

244. phenylacetate diffusion extracellular to periplasm
   phenylacetate [extracellular space] ⇌ phenylacetate [periplasm]

245. phenylacetate transport in via proton symporter, periplasmatic
   H+ [periplasm] + phenylacetate [periplasm] ⇌ H+ [cytosol] + phenylacetate [cytosol]

246. Lead diffusion extracellular to periplasm
   Lead [extracellular space] ⇌ Lead [periplasm]

247. Lead (Pb+2) ABC transporter, periplasmatic
   ATP [cytosol] + H2O [cytosol] + Lead [cytosol] → ADP [cytosol] + H+ [cytosol] + Lead [periplasm] + phosphate [cytosol]

248. 2-phenylethanaminium diffusion extracellular to periplasm
   2-phenylethanamine [extracellular space] ⇌ 2-phenylethanamine [periplasm]

249. Phenylethylamine transport via proton symport, reversible, periplasmatic
   H+ [periplasm] + 2-phenylethanamine [periplasm] ⇌ H+ [cytosol] + 2-phenylethanamine [cytosol]

250. pectins diffusion extracellular to periplasm
   pectins [extracellular space] ⇌ pectins [periplasm]

251. Protoheme diffusion extracellular to periplasm
   Protoheme [extracellular space] ⇌ Protoheme [periplasm]

252. Heme transport via ABC system, periplasmatic
   ATP [cytosol] + H2O [cytosol] + Protoheme [periplasm] → ADP [cytosol] + H+ [cytosol] + Protoheme [cytosol] + phosphate [cytosol]

253. L-phenylalanine diffusion extracellular to periplasm
   L-phenylalanine [extracellular space] ⇌ L-phenylalanine [periplasm]

254. L-phenylalanine reversible transport via proton symport, periplasmatic
   H+ [periplasm] + L-phenylalanine [periplasm] ⇌ H+ [cytosol] + L-phenylalanine [cytosol]

255. phosphate transport via ABC system, periplasmatic
   ATP [cytosol] + H2O [cytosol] + phosphate [periplasm] → ADP [cytosol] + H+ [cytosol] + 2 phosphate [cytosol]

256. PIt6b irreversible, periplasmatic
   H+ [periplasm] + phosphate [periplasm] → H+ [cytosol] + phosphate [cytosol]

257. PIt7ir, periplasmatic
   3 Sodium [periplasm] + phosphate [periplasm] → 3 Sodium [cytosol] + phosphate [cytosol]

258. hydrogenphosphate diffusion extracellular to periplasm
   phosphate [extracellular space] ⇌ phosphate [periplasm]

259. Propionate transport via proton symport reversible, periplasmatic
   H+ [cytosol] + Propionate [cytosol] ⇌ H+ [periplasm] + Propionate [periplasm]

260. propionate diffusion extracellular to periplasm
   Propionate [extracellular space] ⇌ Propionate [periplasm]

261. Diphosphate export via proton symport, periplasmatic
   H+ [cytosol] + Diphosphate [cytosol] → H+ [periplasm] + Diphosphate [periplasm]

262. Diphosphate diffusion extracellular to periplasm
   Diphosphate [extracellular space] ⇌ Diphosphate [periplasm]

263. L-proline diffusion extracellular to periplasm
   L-proline [extracellular space] ⇌ L-proline [periplasm]

264. proline transporter, periplasmatic
   Sodium [periplasm] + L-proline [periplasm] ⇌ Sodium [cytosol] + L-proline [cytosol]

265. D-Psicose diffusion extracellular to periplasm
   D-Psicose [extracellular space] ⇌ D-Psicose [periplasm]

266. D-Psicose transport via ABC system, periplasmatic
   ATP [cytosol] + H2O [cytosol] + D-Psicose [periplasm] → ADP [cytosol] + H+ [cytosol] + phosphate [cytosol] + D-Psicose [cytosol]

267. Putrescine diffusion extracellular to periplasm
   Putrescine [extracellular space] ⇌ Putrescine [periplasm]

268. Putrescine-ABC transport, periplasmatic, EC 3.6.3.31
   ATP [cytosol] + H2O [cytosol] + Putrescine [periplasm] → ADP [cytosol] + H+ [cytosol] + phosphate [cytosol] + Putrescine [cytosol]

269. putrescine excretion (cytosol to extracellular), periplasmatic
   Putrescine [cytosol] → Putrescine [periplasm]

270. pullulan (n=1200 repeat units, alpha-1,4 and alph-1,6 bounds) diffusion extracellular to periplasm
   pullulan (n=1200 repeat units, alpha-1,4 and alph-1,6 bounds) [extracellular space] ⇌ pullulan (n=1200 repeat units, alpha-1,4 and alph-1,6 bounds) [periplasm]

271. pyruvate diffusion extracellular to periplasm
   Pyruvate [extracellular space] ⇌ Pyruvate [periplasm]

272. Raffinose diffusion extracellular to periplasm
   Raffinose [extracellular space] ⇌ Raffinose [periplasm]

273. raffinose transport via ABC system (import), periplasmatic
   ATP [cytosol] + H2O [cytosol] + Raffinose [periplasm] → ADP [cytosol] + H+ [cytosol] + phosphate [cytosol] + Raffinose [cytosol]

274. Wine rhamnogalacturonan II transport extracellular to periplasmatic
   Wine rhamnogalacturonan II, MW ~ 5-10 kDa, 37% galur, 16% rmn, 3% fuc-L, 11% arab-L, 6% gal, 5% glcur, 4% 2omfuc, 3% 2omxyl, 6% ... <Preview truncated at 128 characters> [extracellular space] ⇌ Wine rhamnogalacturonan II, MW ~ 5-10 kDa, 37% galur, 16% rmn, 3% fuc-L, 11% arab-L, 6% gal, 5% glcur, 4% 2omfuc, 3% 2omxyl, 6% ... <Preview truncated at 128 characters> [periplasm]

275. Potato rhamnogalacturonan I transport extracellular to periplasmatic
   Potato rhamnogalacturonan I, MW assumed ~200000, 62 galur, 20 rmn, 12 gal, 3 arab-L, 1 xyl-D (www.megazyme.com, PMID: 16661590) [extracellular space] ⇌ Potato rhamnogalacturonan I, MW assumed ~200000, 62 galur, 20 rmn, 12 gal, 3 arab-L, 1 xyl-D (www.megazyme.com, PMID: 16661590) [periplasm]

276. D-ribose diffusion extracellular to periplasm
   D-ribose [extracellular space] ⇌ D-ribose [periplasm]

277. D-ribose transport via ABC system, periplasmatic, EC 3.6.3.17
   ATP [cytosol] + H2O [cytosol] + D-ribose [periplasm] → ADP [cytosol] + H+ [cytosol] + phosphate [cytosol] + D-ribose [cytosol]

278. L-Rhamnose diffusion extracellular to periplasm
   L-Rhamnose [extracellular space] ⇌ L-Rhamnose [periplasm]

279. L-rhamnose transport via proton symport, periplasmatic
   H+ [periplasm] + L-Rhamnose [periplasm] ⇌ H+ [cytosol] + L-Rhamnose [cytosol]

280. Salicin diffusion extracellular to periplasm
   Salicin [extracellular space] ⇌ Salicin [periplasm]

281. salicin transport via PEP:Pyr PTS, periplasmatic
   Phosphoenolpyruvate [cytosol] + Salicin [periplasm] → Pyruvate [cytosol] + Salicin 6-phosphate [cytosol]

282. L-serine diffusion extracellular to periplasm
   L-serine [extracellular space] ⇌ L-serine [periplasm]

283. L-serine reversible transport via proton symport, periplasmatic
   H+ [periplasm] + L-serine [periplasm] ⇌ H+ [cytosol] + L-serine [cytosol]

284. sulfate diffusion extracellular to periplasm
   sulfate [extracellular space] ⇌ sulfate [periplasm]

285. sulfate transport in via proton symport, periplasmatic
   H+ [periplasm] + sulfate [periplasm] ⇌ H+ [cytosol] + sulfate [cytosol]

286. Spermidine diffusion extracellular to periplasm
   Spermidine [extracellular space] ⇌ Spermidine [periplasm]

287. spermidine transport via ABC system, periplasmatic, EC 3.6.3.31
   ATP [cytosol] + H2O [cytosol] + Spermidine [periplasm] → ADP [cytosol] + H+ [cytosol] + phosphate [cytosol] + Spermidine [cytosol]

288. Stachyose diffusion extracellular to periplasm
   Stachyose [extracellular space] ⇌ Stachyose [periplasm]

289. stachyose transport via ABC system (import), periplasmatic
   ATP [cytosol] + H2O [cytosol] + Stachyose [periplasm] → ADP [cytosol] + H+ [cytosol] + phosphate [cytosol] + Stachyose [cytosol]

290. Succinate diffusion extracellular to periplasm
   Succinate [extracellular space] ⇌ Succinate [periplasm]

291. succinate transport via proton symport, periplasmatic
   H+ [periplasm] + Succinate [periplasm] ⇌ H+ [cytosol] + Succinate [cytosol]

292. Sucrose diffusion extracellular to periplasm
   Sucrose [extracellular space] ⇌ Sucrose [periplasm]

293. sucrose transport in via proton symport, periplasmatic
   H+ [periplasm] + Sucrose [periplasm] → H+ [cytosol] + Sucrose [cytosol]

294. Thymidine diffusion extracellular to periplasm
   Thymidine [extracellular space] ⇌ Thymidine [periplasm]

295. Thymidine Transport in via Proton Symport Reversible, periplasmatic
   H+ [periplasm] + Thymidine [periplasm] ⇌ H+ [cytosol] + Thymidine [cytosol]

296. Trehalose diffusion extracellular to periplasm
   Trehalose [extracellular space] ⇌ Trehalose [periplasm]

297. trehalose  transport via ABC system, periplasmatic
   ATP [cytosol] + H2O [cytosol] + Trehalose [periplasm] → ADP [cytosol] + H+ [cytosol] + phosphate [cytosol] + Trehalose [cytosol]

298. L-tryptophan diffusion extracellular to periplasm
   L-tryptophan [extracellular space] ⇌ L-tryptophan [periplasm]

299. L-tryptophan reversible transport via proton symport, periplasmatic
   H+ [periplasm] + L-tryptophan [periplasm] ⇌ H+ [cytosol] + L-tryptophan [cytosol]

300. tetradecanoate (n-C14:0) diffusion extracellular to periplasm
   tetradecanoate (n-C14:0) [extracellular space] ⇌ tetradecanoate (n-C14:0) [periplasm]

301. Tetradecanoate transport via proton symport, periplasmatic
   H+ [periplasm] + tetradecanoate (n-C14:0) [periplasm] → H+ [cytosol] + tetradecanoate (n-C14:0) [cytosol]

302. tyraminium diffusion extracellular to periplasm
   Tyramine [extracellular space] ⇌ Tyramine [periplasm]

303. Tyramine transport in via proton symport reversible, periplasmatic
   H+ [periplasm] + Tyramine [periplasm] ⇌ H+ [cytosol] + Tyramine [cytosol]

304. Tyr-194 of apo-glycogenin protein (primer for glycogen synthesis) diffusion extracellular to periplasm
   Tyr-194 of apo-glycogenin protein (primer for glycogen synthesis) [extracellular space] ⇌ Tyr-194 of apo-glycogenin protein (primer for glycogen synthesis) [periplasm]

305. uracil diffusion extracellular to periplasm
   uracil [extracellular space] ⇌ uracil [periplasm]

306. uracil transport in via proton symport, periplasmatic
   H+ [periplasm] + uracil [periplasm] → H+ [cytosol] + uracil [cytosol]

307. Urea diffusion extracellular to periplasm
   Urea [extracellular space] ⇌ Urea [periplasm]

308. Urea Transport via Facilitate Diffusion, periplasmatic
   Urea [periplasm] ⇌ Urea [cytosol]

309. Uridine diffusion extracellular to periplasm
   Uridine [extracellular space] ⇌ Uridine [periplasm]

310. Uridine Transport in via Proton Symport Reversible, periplasmatic
   H+ [periplasm] + Uridine [periplasm] ⇌ H+ [cytosol] + Uridine [cytosol]

311. L-valine diffusion extracellular to periplasm
   L-valine [extracellular space] ⇌ L-valine [periplasm]

312. L-valine reversible transport via proton symport, periplasmatic
   H+ [periplasm] + L-valine [periplasm] ⇌ H+ [cytosol] + L-valine [cytosol]

313. Xanthine diffusion extracellular to periplasm
   Xanthine [extracellular space] ⇌ Xanthine [periplasm]

314. xanthine transport in via proton symport, periplasmatic
   H+ [periplasm] + Xanthine [periplasm] → H+ [cytosol] + Xanthine [cytosol]

315. Oat spelt xylan, MW 79200 (DOI: 10.1002/masy.200551405) = 528 xyl_D diffusion extracellular to periplasm
   Oat spelt xylan [extracellular space] ⇌ Oat spelt xylan [periplasm]

316. Xyluglucan, PMID:16663672, Fry SC 1989. 600 glc_D, 360 xyl_D, 108 gal, 60 fuc_L, 6 arab_L diffusion extracellular to periplasm
   Xyloglucan [extracellular space] ⇌ Xyloglucan [periplasm]

317. aldehydo-D-xylose diffusion extracellular to periplasm
   aldehydo-D-xylose [extracellular space] ⇌ aldehydo-D-xylose [periplasm]

318. D-xylose transport via ABC system, periplasmatic
   ATP [cytosol] + H2O [cytosol] + aldehydo-D-xylose [periplasm] → ADP [cytosol] + H+ [cytosol] + phosphate [cytosol] + aldehydo-D-xylose [cytosol]

319. D-Xylose Reversible Transport, periplasmatic
   aldehydo-D-xylose [periplasm] ⇌ aldehydo-D-xylose [cytosol]